Lipoprotein biosynthesis (signal peptide cleavage) in Streptomyces hawaiiensis

Class: Protein modification. Proteins placed by automatic annotation (unreviewed entries).

Other members. Genes: lspA (CEB94_11240, A0A6G5RBK3)
